Flagellar assembly - Aminobacter niigataensis
KEGG pathway anj02040
Organism: Aminobacter niigataensis (Prokaryotes > Bacteria > Alphaproteobacteria > Aminobacter)
Projected from a reference pathway through KEGG orthologs, so not all of it need apply to this organism.
Class: Cellular Processes > Cell motility

[Genes]
  fliE (AMD1_2099): Flagellar hook-basal body complex protein FliE [K02408]
  fliF (AMD1_2084): Flagellar M-ring protein [K02409]
  fliG (AMD1_2109): Flagellar motor switch protein FliG [K02410]
  fliI (AMD1_2103): flagellum-specific ATP synthase FliI [K02412; EC 7.4.2.8]
  AMD1_2093: Flagellar biosynthesis protein fliL [K02415]
  AMD1_2107: Flagellar motor switch protein FliM [K02416]
  AMD1_2108: Flagellar motor switch protein FliN [K02417]
  fliP (AMD1_2092): Flagellar biosynthetic protein FliP [K02419]
  fliQ (AMD1_2071): Flagellar biosynthetic protein FliQ [K02420]
  AMD1_2064: Flagellar biosynthetic protein FliR [K02421]
  flhA (AMD1_2065): Flagellar biosynthesis protein FlhA [K02400]
  flhB (AMD1_2110): Flagellar biosynthetic protein FlhB [K02401]
  flgA (AMD1_2097): Flagellar protein FlgA [K02386]
  AMD1_2101: Flagellar basal-body rod protein FlgB [K02387]
  flgC (AMD1_2100): flagellar basal-body rod protein FlgC [K02388]
  AMD1_2072: Flagellar basal-body rod modification protein FlgD [K02389]
  flgE (AMD1_2077): Flagellar hook protein FlgE [K02390]
  flgF (AMD1_2104): Flagellar basal-body rod protein FlgF [K02391]
  flgG (AMD1_2098): flagellar basal-body rod protein FlgG [K02392]
  flgH (AMD1_2094): Flagellar L-ring protein [K02393]
  flgI (AMD1_2096): flagellar P-ring protein [K02394]
  AMD1_2062: Flagellar protein flgJ (peptidoglycan hydrolase) [K02395]
  AMD1_2076: Flagellar hook-associated protein flgK [K02396]
  AMD1_2075: Flagellar hook-associated protein flgL [K02397]
  flaC (AMD1_2085): Flagellin C [K02406]
  flaC (AMD1_2086): Flagellin C [K02406]
  flaA (AMD1_2087): Flagellin A [K02406]
  flaC (AMD1_2088): Flagellin C [K02406]
  fliC (AMD1_2089): Flagellin [K02406]
  fliC (AMD1_2091): Flagellin [K02406]
  AMD1_2557: Flagellin protein FlaA [K02406]
  motA (AMD1_2106): Motility protein A [K02556]
  AMD1_2082: Flagellar motor rotation protein MotB [K02557]
  AMD1_2081: Chemotaxis protein motC [K10564]
  AMD1_2080: Flagellar hook-length control protein FliK [K10565]
  tcyJ (AMD1_1364): cystine ABC transporter periplasmic binding protein [K02424]
  rpoD (AMD1_2450): RNA polymerase, sigma 70 (sigma D) factor [K03086]
  rpoN (AMD1_0230): RNA polymerase sigma-54 factor [K03092]
